Urea cycle in Exobacillus caeni

Class: Nitrogen metabolism. Proteins placed by automatic annotation (unreviewed entries).

Sub-pathway: L-ornithine and urea from L-arginine
Step 1 of 1: arginase (EC 3.5.3.1). Genes: rocF (FCL54_23165, A0A5R9EY10)
  L-arginine + H2O = urea + L-ornithine [RHEA:20569]
